Coenzyme M biosynthesis in Methanofollis aquaemaris

Class: Cofactor biosynthesis. Proteins placed by automatic annotation (unreviewed entries).

Member: cysteate synthase (EC 2.5.1.76). Genes: RJ40_07435 (A0A8A3S6R4)
  O-phospho-L-serine + sulfite + H(+) = L-cysteate + phosphate [RHEA:26486]
